Organism: Mucilaginibacter pedocola. Proteins placed by automatic annotation (unreviewed entries).

Other members. Genes: BC343_09420 (A0A1S9PCZ5)

Pathway: UDP-alpha-D-xylose biosynthesis (nucleotide-sugar biosynthesis) in Mucilaginibacter pedocola.
